MapMan bin: Protein modification > phosphorylation > CMGC protein kinase activities > CK-II protein kinase heterodimer > regulatory subunit beta *(CKB1/2/++)
Species: Solanum tuberosum
Database: MapMan bin assignment (Mercator4 v7, UniTato)
Identifier: 18.4.3.8.2
Parent bin: Protein modification > phosphorylation > CMGC protein kinase activities > CK-II protein kinase heterodimer

Genes assigned to this bin (5):
Soltu.DM.01G030080 Soltu.DM.05G020380 Soltu.DM.06G018320 Soltu.DM.10G010040 Soltu.DM.10G010050
